Pentose phosphate pathway in Aureococcus anophagefferens

Class: Carbohydrate degradation. Proteins placed by automatic annotation (unreviewed entries).

Sub-pathway: D-ribose 5-phosphate from D-ribulose 5-phosphate (non-oxidative stage)
Step 1 of 1: ribose-5-phosphate isomerase (EC 5.3.1.6). Genes: AURANDRAFT_58899 (F0Y5F5), RPE1 (AURANDRAFT_77758, F0YD86)
  aldehydo-D-ribose 5-phosphate = D-ribulose 5-phosphate [RHEA:14657]

Sub-pathway: D-glyceraldehyde 3-phosphate and beta-D-fructose 6-phosphate from D-ribose 5-phosphate and D-xylulose 5-phosphate (non-oxidative stage)
Step 2 of 3: transaldolase (EC 2.2.1.2). Genes: AURANDRAFT_58948 (F0Y7E6)
  D-sedoheptulose 7-phosphate + D-glyceraldehyde 3-phosphate = D-erythrose 4-phosphate + beta-D-fructose 6-phosphate [RHEA:17053]

Sub-pathway: D-ribulose 5-phosphate from D-glucose 6-phosphate (oxidative stage)
Step 1 of 3: glucose-6-phosphate dehydrogenase (NADP(+)) (EC 1.1.1.49); glucose-6-phosphate dehydrogenase [NAD(P)(+)] (EC 1.1.1.363). Genes: G6PD (AURANDRAFT_51995, F0XVR8)
  D-glucose 6-phosphate + NADP(+) = 6-phospho-D-glucono-1,5-lactone + NADPH + H(+) [RHEA:15841]
Step 3 of 3: phosphogluconate dehydrogenase (NADP(+)-dependent, decarboxylating) (EC 1.1.1.44). Genes: GND (AURANDRAFT_65719, F0YEX7)
  6-phospho-D-gluconate + NADP(+) = D-ribulose 5-phosphate + CO2 + NADPH [RHEA:10116]

Not placed at a step:
Other members. Genes: AURANDRAFT_15080 (F0XYD7), AURANDRAFT_59602 (F0YMI2)
